# RNA biosynthesis > transcriptional regulation > transcription factor (MADS/AGL)

Organism: Coffea canephora
Source: MapMan bin assignment (PLAZA 5.0)

Genes assigned to this bin (55):
Cc02_g20240, Cc11_g05560, Cc00_g08300, Cc11_g17110, Cc09_g04710, Cc10_g13750, Cc02_g20220, Cc00_g35570, Cc06_g17700, Cc10_g08300, Cc10_g12760, Cc02_g35890, Cc02_g26150, Cc00_g08320, Cc09_g09000, Cc10_g02160, Cc09_g05260, Cc02_g03570, Cc09_g06470, Cc08_g13780, Cc02_g16110, Cc09_g06940, Cc06_g19260, Cc11_g11710, Cc00_g08340,
Cc05_g09250, Cc02_g20230, Cc11_g11720, Cc10_g09390, Cc04_g16420, Cc06_g19220, Cc07_g04440, Cc08_g15890, Cc09_g06450, Cc07_g14150, Cc09_g03630, Cc00_g23460, Cc10_g15850, Cc00_g02800, Cc02_g20700, Cc07_g10310, Cc02_g20960, Cc09_g08870, Cc07_g07970, Cc02_g37000, Cc10_g16470, Cc07_g15620, Cc02_g28980, Cc10_g05320, Cc09_g07070,
Cc11_g17100, Cc02_g36980, Cc07_g04450, Cc09_g06430, Cc02_g23180

Identifier: 15.5.14
Parent bin: RNA biosynthesis > transcriptional regulation
